Organism: Manihot esculenta
Source: MapMan bin assignment (MapMan store resource 540)

Genes assigned to this bin (2):
- LOC110600452 (C-type lectin receptor-like tyrosine-protein kinase At1g52310)
- LOC110617631 (C-type lectin receptor-like tyrosine-protein kinase At1g52310)

MapMan bin: Protein modification > phosphorylation > TKL protein kinase superfamily > protein kinase (C-Lectin)
Identifier: 18.4.1.27
Parent bin: Protein modification > phosphorylation > TKL protein kinase superfamily
